MapMan bin: protein > synthesis > ribosomal protein > prokaryotic > unknown organellar > 50S subunit > L35
Species: Physcomitrium patens
Database: MapMan bin assignment (MapMan 3, cosmoss V1.6)
Identifier: 29.2.1.1.3.2.35
Parent bin: protein > synthesis > ribosomal protein > prokaryotic > unknown organellar > 50S subunit

Genes assigned to this bin (5):
Pp1s178_83V6.1, Pp1s178_83V6.2, Pp1s29_235V6.1, Pp1s324_20V6.1, Pp1s345_41V6.1
